Organism: Pacificibacter maritimus. Proteins placed by automatic annotation (unreviewed entries).

Member: apolipoprotein N-acyltransferase (EC 2.3.1.269). Genes: lnt (EDD53_1778, A0A3N4UJ58)
  N-terminal S-1,2-diacyl-sn-glyceryl-L-cysteinyl-[lipoprotein] + a glycerophospholipid = N-acyl-S-1,2-diacyl-sn-glyceryl-L-cysteinyl-[lipoprotein] + a 2-acyl-sn-glycero-3-phospholipid + H(+) [RHEA:48228]

Pathway: lipoprotein biosynthesis (N-acyl transfer) (protein modification) in Pacificibacter maritimus.
